Clusters of the STRING functional association network
Organism: Streptomyces sclerotialus

Mixed, incl. DeoR C terminal sensor domain, and Phosphofructokinase activity: GCA_000720555_00239; GCA_000720555_01075; GCA_000720555_01407; GCA_000720555_02225; GCA_000720555_02226; GCA_000720555_02227; GCA_000720555_02492; GCA_000720555_02610; GCA_000720555_03663; GCA_000720555_03906; GCA_000720555_03907; GCA_000720555_05162; GCA_000720555_05693; GCA_000720555_07131
DeoR C terminal sensor domain: GCA_000720555_00239; GCA_000720555_03906; GCA_000720555_03907; GCA_000720555_05693; GCA_000720555_07131
Mixed, incl. Dienelactone hydrolase family, and Phosphoribosyl transferase domain: GCA_000720555_01075; GCA_000720555_02225; GCA_000720555_02226; GCA_000720555_02227; GCA_000720555_05162
Mixed, incl. Cation efflux family, and Trm112p-like protein: GCA_000720555_02079; GCA_000720555_02612; GCA_000720555_05621; GCA_000720555_06640; GCA_000720555_06641; GCA_000720555_06642; GCA_000720555_06643; GCA_000720555_06644; GCA_000720555_06646; GCA_000720555_06647; GCA_000720555_07196
Mixed, incl. Trm112p-like protein, and mannose-6-phosphate isomerase activity: GCA_000720555_06640; GCA_000720555_06641; GCA_000720555_06642; GCA_000720555_06643; GCA_000720555_06644
Endodeoxyribonuclease complex, and DNA negative supercoiling activity: GCA_000720555_02188; GCA_000720555_02486; GCA_000720555_03215; GCA_000720555_03216; GCA_000720555_03218; GCA_000720555_03221; GCA_000720555_03397; GCA_000720555_03519; GCA_000720555_03520; GCA_000720555_03521; GCA_000720555_04006; GCA_000720555_04452; GCA_000720555_04462; GCA_000720555_04665; GCA_000720555_04675; GCA_000720555_04679; GCA_000720555_06317; GCA_000720555_07067
Endodeoxyribonuclease complex, and DNA recombination: GCA_000720555_02188; GCA_000720555_02486; GCA_000720555_03397; GCA_000720555_03519; GCA_000720555_03520; GCA_000720555_03521; GCA_000720555_04006; GCA_000720555_04665; GCA_000720555_04675; GCA_000720555_04679; GCA_000720555_06317; GCA_000720555_07067
Mixed, incl. Helix-turn-helix domain, rpiR family, and Copper: GCA_000720555_01385; GCA_000720555_01386; GCA_000720555_01391; GCA_000720555_01392; GCA_000720555_01393; GCA_000720555_06686
Periplasmic binding protein-like domain, and ParB/Sulfiredoxin domain: GCA_000720555_00073; GCA_000720555_00335; GCA_000720555_00384; GCA_000720555_00999; GCA_000720555_01635; GCA_000720555_01819; GCA_000720555_02788; GCA_000720555_02790; GCA_000720555_02791; GCA_000720555_02821; GCA_000720555_03174; GCA_000720555_03274; GCA_000720555_03276; GCA_000720555_03964; GCA_000720555_03965; GCA_000720555_04309; GCA_000720555_05855; GCA_000720555_05856; GCA_000720555_06292; GCA_000720555_06733
Periplasmic binding protein-like domain: GCA_000720555_00073; GCA_000720555_00335; GCA_000720555_00384; GCA_000720555_00999; GCA_000720555_01635; GCA_000720555_01819; GCA_000720555_02821; GCA_000720555_03174; GCA_000720555_03274; GCA_000720555_03276; GCA_000720555_04309; GCA_000720555_05855; GCA_000720555_05856; GCA_000720555_06292; GCA_000720555_06733
Periplasmic binding protein-like domain: GCA_000720555_00073; GCA_000720555_00384; GCA_000720555_00999; GCA_000720555_01635; GCA_000720555_01819; GCA_000720555_02821; GCA_000720555_03174; GCA_000720555_04309; GCA_000720555_06292; GCA_000720555_06733
Periplasmic binding protein-like domain: GCA_000720555_00999; GCA_000720555_01635; GCA_000720555_03174; GCA_000720555_06292; GCA_000720555_06733
SOS response, and Endodeoxyribonuclease activity: GCA_000720555_02188; GCA_000720555_03519; GCA_000720555_03520; GCA_000720555_03521; GCA_000720555_04665; GCA_000720555_04675; GCA_000720555_04679
Mixed, incl. Inositol metabolic process, and Carbohydrate transport: GCA_000720555_00453; GCA_000720555_00454; GCA_000720555_00455; GCA_000720555_01178; GCA_000720555_02312; GCA_000720555_02313; GCA_000720555_02314; GCA_000720555_02315; GCA_000720555_02316; GCA_000720555_02317; GCA_000720555_02318; GCA_000720555_02319; GCA_000720555_02320; GCA_000720555_02525; GCA_000720555_02526; GCA_000720555_02527; GCA_000720555_02528; GCA_000720555_02530; GCA_000720555_03165; GCA_000720555_03166; GCA_000720555_03167; GCA_000720555_03168; GCA_000720555_03169; GCA_000720555_03170; GCA_000720555_03171; GCA_000720555_03172; GCA_000720555_03173; GCA_000720555_03175; GCA_000720555_04306; GCA_000720555_04307; GCA_000720555_04308; GCA_000720555_04864; GCA_000720555_05110; GCA_000720555_05113; GCA_000720555_05184; GCA_000720555_05185; GCA_000720555_05186; GCA_000720555_05194; GCA_000720555_05195; GCA_000720555_05776; GCA_000720555_05777; GCA_000720555_05778; GCA_000720555_05847; GCA_000720555_05848; GCA_000720555_05849; GCA_000720555_05850; GCA_000720555_05857; GCA_000720555_05929; GCA_000720555_05930; GCA_000720555_05931; GCA_000720555_05932; GCA_000720555_05933; GCA_000720555_06045; GCA_000720555_06046; GCA_000720555_06047
Mixed, incl. Periplasmic binding protein domain, and Inositol catabolic process: GCA_000720555_01178; GCA_000720555_02318; GCA_000720555_02319; GCA_000720555_02320; GCA_000720555_02525; GCA_000720555_02526; GCA_000720555_02527; GCA_000720555_02528; GCA_000720555_02530; GCA_000720555_03165; GCA_000720555_03166; GCA_000720555_03167; GCA_000720555_03168; GCA_000720555_03169; GCA_000720555_03170; GCA_000720555_03171; GCA_000720555_03172; GCA_000720555_03173; GCA_000720555_03175; GCA_000720555_04306; GCA_000720555_04307; GCA_000720555_04308; GCA_000720555_04864; GCA_000720555_05110; GCA_000720555_05113; GCA_000720555_05776; GCA_000720555_05777; GCA_000720555_05778; GCA_000720555_05847; GCA_000720555_05848; GCA_000720555_05849; GCA_000720555_05850; GCA_000720555_05857; GCA_000720555_06045; GCA_000720555_06046; GCA_000720555_06047
Mixed, incl. Inositol catabolic process, and Fructose-bisphosphate aldolase activity: GCA_000720555_02530; GCA_000720555_03165; GCA_000720555_03166; GCA_000720555_03167; GCA_000720555_03168; GCA_000720555_03169; GCA_000720555_03170; GCA_000720555_03171; GCA_000720555_03175; GCA_000720555_05847; GCA_000720555_05848; GCA_000720555_05849; GCA_000720555_05850; GCA_000720555_05857
Mixed, incl. Fructose-bisphosphate aldolase activity, and Hydrolase activity, acting on acid carbon-carbon bonds: GCA_000720555_03165; GCA_000720555_03166; GCA_000720555_03167; GCA_000720555_03168; GCA_000720555_03169; GCA_000720555_03170
Periplasmic binding protein domain, and Branched-chain amino acid transport system / permease component: GCA_000720555_01178; GCA_000720555_02318; GCA_000720555_02319; GCA_000720555_02320; GCA_000720555_02525; GCA_000720555_02526; GCA_000720555_02527; GCA_000720555_02528; GCA_000720555_04306; GCA_000720555_04307; GCA_000720555_04308; GCA_000720555_04864; GCA_000720555_05776; GCA_000720555_05777; GCA_000720555_05778; GCA_000720555_06045; GCA_000720555_06046; GCA_000720555_06047
Pentose transmembrane transport, and Branched-chain amino acid transport system / permease component: GCA_000720555_02318; GCA_000720555_02319; GCA_000720555_02320; GCA_000720555_04306; GCA_000720555_04307; GCA_000720555_04308; GCA_000720555_05776; GCA_000720555_05777; GCA_000720555_05778; GCA_000720555_06045; GCA_000720555_06046; GCA_000720555_06047
Pentose transmembrane transport, and Branched-chain amino acid transport system / permease component: GCA_000720555_02318; GCA_000720555_02319; GCA_000720555_02320; GCA_000720555_05776; GCA_000720555_05777; GCA_000720555_05778
Pentose transmembrane transport, and Branched-chain amino acid transport system / permease component: GCA_000720555_04306; GCA_000720555_04307; GCA_000720555_04308; GCA_000720555_06045; GCA_000720555_06046; GCA_000720555_06047
Mixed, incl. Xylose isomerase-like TIM barrel, and Trehalose utilisation: GCA_000720555_00453; GCA_000720555_00454; GCA_000720555_00455; GCA_000720555_02312; GCA_000720555_02313; GCA_000720555_02314; GCA_000720555_02315; GCA_000720555_02316; GCA_000720555_02317; GCA_000720555_05184; GCA_000720555_05185; GCA_000720555_05186; GCA_000720555_05929; GCA_000720555_05930; GCA_000720555_05931; GCA_000720555_05932; GCA_000720555_05933
Mixed, incl. Trehalose utilisation, and TatD related DNase: GCA_000720555_02312; GCA_000720555_02313; GCA_000720555_02314; GCA_000720555_02315; GCA_000720555_05184; GCA_000720555_05185; GCA_000720555_05186; GCA_000720555_05929; GCA_000720555_05930; GCA_000720555_05931; GCA_000720555_05932; GCA_000720555_05933
Mixed, incl. TatD related DNase, and Type I phosphodiesterase / nucleotide pyrophosphatase: GCA_000720555_05929; GCA_000720555_05930; GCA_000720555_05931; GCA_000720555_05932; GCA_000720555_05933
Oxidoreductase family, C-terminal alpha/beta domain, and Xylose isomerase-like TIM barrel: GCA_000720555_00453; GCA_000720555_00454; GCA_000720555_00455; GCA_000720555_02316; GCA_000720555_02317
Mixed, incl. SMP-30/Gluconolactonase/LRE-like region, and Mandelate racemase / muconate lactonizing enzyme, N-terminal domain: GCA_000720555_00641; GCA_000720555_01645; GCA_000720555_01992; GCA_000720555_05161; GCA_000720555_05774; GCA_000720555_05775
Mixed, incl. MarR family, and DeoR C terminal sensor domain: GCA_000720555_00406; GCA_000720555_00407; GCA_000720555_00705; GCA_000720555_01549; GCA_000720555_01552; GCA_000720555_01553
O-Antigen nucleotide sugar biosynthesis, and Polysaccharide biosynthetic process: GCA_000720555_00039; GCA_000720555_00055; GCA_000720555_00164; GCA_000720555_00389; GCA_000720555_00922; GCA_000720555_00930; GCA_000720555_00931; GCA_000720555_01087; GCA_000720555_01088; GCA_000720555_01089; GCA_000720555_01090; GCA_000720555_01091; GCA_000720555_01092; GCA_000720555_01093; GCA_000720555_01094; GCA_000720555_01095; GCA_000720555_01096; GCA_000720555_01097; GCA_000720555_01098; GCA_000720555_01099; GCA_000720555_01100; GCA_000720555_01101; GCA_000720555_01102; GCA_000720555_01103; GCA_000720555_01104; GCA_000720555_01105; GCA_000720555_01106; GCA_000720555_01107; GCA_000720555_01130; GCA_000720555_01175; GCA_000720555_01176; GCA_000720555_01422; GCA_000720555_01423; GCA_000720555_02087; GCA_000720555_02619; GCA_000720555_02988; GCA_000720555_03470; GCA_000720555_03471; GCA_000720555_03472; GCA_000720555_03477; GCA_000720555_03488; GCA_000720555_03928; GCA_000720555_03979; GCA_000720555_03980; GCA_000720555_03981; GCA_000720555_04537; GCA_000720555_04720; GCA_000720555_04871; GCA_000720555_05239; GCA_000720555_05446; GCA_000720555_06060; GCA_000720555_06136; GCA_000720555_06655; GCA_000720555_06666; GCA_000720555_07127; GCA_000720555_07136
O-Antigen nucleotide sugar biosynthesis, and dTDP-4-dehydrorhamnose 3,5-epimerase: GCA_000720555_00039; GCA_000720555_00055; GCA_000720555_00164; GCA_000720555_00389; GCA_000720555_00922; GCA_000720555_00930; GCA_000720555_00931; GCA_000720555_01088; GCA_000720555_01130; GCA_000720555_01175; GCA_000720555_01176; GCA_000720555_01422; GCA_000720555_01423; GCA_000720555_02087; GCA_000720555_02619; GCA_000720555_02988; GCA_000720555_03470; GCA_000720555_03471; GCA_000720555_03472; GCA_000720555_03477; GCA_000720555_03488; GCA_000720555_03928; GCA_000720555_03979; GCA_000720555_03980; GCA_000720555_03981; GCA_000720555_04537; GCA_000720555_04720; GCA_000720555_04871; GCA_000720555_05239; GCA_000720555_05446; GCA_000720555_06060; GCA_000720555_06136; GCA_000720555_06655; GCA_000720555_06666; GCA_000720555_07127; GCA_000720555_07136
O-Antigen nucleotide sugar biosynthesis, and dTDP-4-dehydrorhamnose 3,5-epimerase: GCA_000720555_00039; GCA_000720555_00055; GCA_000720555_00164; GCA_000720555_00389; GCA_000720555_01088; GCA_000720555_01130; GCA_000720555_01175; GCA_000720555_01176; GCA_000720555_01422; GCA_000720555_01423; GCA_000720555_02087; GCA_000720555_02619; GCA_000720555_02988; GCA_000720555_03470; GCA_000720555_03471; GCA_000720555_03472; GCA_000720555_03477; GCA_000720555_03488; GCA_000720555_03928; GCA_000720555_03979; GCA_000720555_03980; GCA_000720555_03981; GCA_000720555_04720; GCA_000720555_05239; GCA_000720555_05446; GCA_000720555_06655; GCA_000720555_06666; GCA_000720555_07127; GCA_000720555_07136
Nucleotide-sugar metabolic process, and Galactose metabolic process: GCA_000720555_00039; GCA_000720555_00055; GCA_000720555_00164; GCA_000720555_00389; GCA_000720555_01088; GCA_000720555_01130; GCA_000720555_01175; GCA_000720555_01176; GCA_000720555_02619; GCA_000720555_02988; GCA_000720555_03470; GCA_000720555_03471; GCA_000720555_03472; GCA_000720555_03477; GCA_000720555_03488; GCA_000720555_03928; GCA_000720555_03979; GCA_000720555_03980; GCA_000720555_03981; GCA_000720555_04720; GCA_000720555_05239; GCA_000720555_05446; GCA_000720555_06666
Mixed, incl. UDP-glucuronate metabolic process, and UTP:glucose-1-phosphate uridylyltransferase activity: GCA_000720555_00039; GCA_000720555_00055; GCA_000720555_00164; GCA_000720555_00389; GCA_000720555_01130; GCA_000720555_02619; GCA_000720555_02988; GCA_000720555_03928; GCA_000720555_04720; GCA_000720555_06666
UDP-glucuronate metabolic process, and Biosynthesis of vancomycin group antibiotics: GCA_000720555_00055; GCA_000720555_00164; GCA_000720555_01130; GCA_000720555_02619; GCA_000720555_06666
Mixed, incl. Ketopantoate reductase PanE/ApbA, and UTP:glucose-1-phosphate uridylyltransferase activity: GCA_000720555_00039; GCA_000720555_00389; GCA_000720555_02988; GCA_000720555_03928; GCA_000720555_04720
